MapMan bin: Secondary metabolism > phenolics > p-coumaroyl-CoA biosynthesis > phenylalanine ammonia lyase activity > phenylalanine ammonia lyase (PAL)
Species: Marchantia polymorpha
Database: MapMan bin assignment (MapMan store resource 538)
Identifier: 9.2.1.1.1
Parent bin: Secondary metabolism > phenolics > p-coumaroyl-CoA biosynthesis > phenylalanine ammonia lyase activity

Genes assigned to this bin (11):
mapoly0005s0086, mapoly0005s0089, mapoly0009s0173, mapoly0014s0211, mapoly0044s0114, mapoly0070s0061, mapoly0070s0065, mapoly0070s0066, mapoly0070s0068, mapoly0070s0071, mapoly0132s0049
